Secondary bile acid biosynthesis - Nocardioides faecalis
KEGG pathway nfc00121
Organism: Nocardioides faecalis (Prokaryotes > Bacteria > Actinomycetota > Nocardioides)
The steps and any description are KEGG's general ones. This genome's genes are matched to them by orthology.
Class: Metabolism > Lipid metabolism

[Genes]
  bsh (KG111_07030): choloylglycine hydrolase [K01442; EC 3.5.1.24]
  KG111_01600: SDR family oxidoreductase [K00076; EC 1.1.1.159]
